Organism: Homo sapiens
Evidence: text mining, prediction, high-throughput screens or automatic expansion of pathway diagrams; not curated as such by hand

Text-mined or predicted regulation:
Transcription factors without a cited paper, each regulates transcription of [this gene product]: EGR1 [PAZAR, DoRothEA confidence D]

Intercellular roles and location: intracellular

Target: POTEB
Identifier: A0A0A6YYL3
Protein name: POTE ankyrin domain family member B